Carbon fixation in photosynthetic organisms - Beijerinckia indica
KEGG pathway bid00710
Organism: Beijerinckia indica (Prokaryotes > Bacteria > Alphaproteobacteria > Beijerinckia)
Derived from the reference map by orthology, which does not show that the pathway is active here.
Class: Metabolism > Energy metabolism

CAM (Crassulacean acid metabolism), dark (module M00168, complete in this genome)
Step 1: Phosphoenolpyruvate + CO2 => Oxaloacetate. Orthophosphate + Oxaloacetate <=> H2O + Phosphoenolpyruvate + CO2 (R00345, EC 4.1.1.31). Catalysed by phosphoenolpyruvate carboxylase: Bind_0138.
Step 2: Oxaloacetate => (S)-Malate. (S)-Malate + NAD+ <=> Oxaloacetate + NADH + H+ (R00342, EC 1.1.1.37). Catalysed by malate dehydrogenase: Bind_3604.

CAM (Crassulacean acid metabolism), light (module M00169, complete in this genome)
Step 1: (S)-Malate <=> Pyruvate + CO2. (S)-Malate + NADP+ <=> Pyruvate + CO2 + NADPH + H+ (R00216, EC 1.1.1.40). Catalysed by malate dehydrogenase (oxaloacetate-decarboxylating)(NADP+): Bind_2063.
Step 2: Pyruvate => Phosphoenolpyruvate. ATP + Pyruvate + Orthophosphate <=> AMP + Phosphoenolpyruvate + Diphosphate (R00206, EC 2.7.9.1). Catalysed by pyruvate, orthophosphate dikinase: Bind_1809, Bind_3095.

Reductive pentose phosphate cycle (Calvin cycle) (module M00165, partly present)
Step 1: CO2 + D-Ribulose 1,5-bisphosphate => 3-Phospho-D-glycerate. Reaction R00024. No gene is listed for this step.
Step 2: 3-Phospho-D-glycerate => 3-Phospho-D-glyceroyl phosphate. ATP + 3-Phospho-D-glycerate <=> ADP + 3-Phospho-D-glyceroyl phosphate (R01512, EC 2.7.2.3). Catalysed by phosphoglycerate kinase: Bind_3467.
Step 3: 3-Phospho-D-glyceroyl phosphate => D-Glyceraldehyde 3-phosphate. D-Glyceraldehyde 3-phosphate + Orthophosphate + NAD+ <=> 3-Phospho-D-glyceroyl phosphate + NADH + H+ (R01061, EC 1.2.1.12). Catalysed by glyceraldehyde 3-phosphate dehydrogenase (phosphorylating): Bind_3468.
Step 4: D-Glyceraldehyde 3-phosphate <=> Glycerone phosphate (R01015, EC 5.3.1.1). Catalysed by triosephosphate isomerase (TIM): Bind_1450.
Step 5: D-Glyceraldehyde 3-phosphate + Glycerone phosphate => D-Fructose 1,6-bisphosphate. D-Fructose 1,6-bisphosphate <=> Glycerone phosphate + D-Glyceraldehyde 3-phosphate (R01068, EC 4.1.2.13). Catalysed by fructose-bisphosphate aldolase, class I: Bind_3466.
Step 6: D-Fructose 1,6-bisphosphate => D-Fructose 6-phosphate. D-Fructose 1,6-bisphosphate + H2O <=> D-Fructose 6-phosphate + Orthophosphate (R00762, EC 3.1.3.11). Catalysed by fructose-1,6-bisphosphatase II / sedoheptulose-1,7-bisphosphatase: Bind_1388.
Step 7: D-Fructose 6-phosphate + D-Glyceraldehyde 3-phosphate <=> D-Erythrose 4-phosphate + D-Xylulose 5-phosphate (R01067, EC 2.2.1.1). Catalysed by transketolase: Bind_0460, Bind_3805.
Step 8: D-Erythrose 4-phosphate + Glycerone phosphate => Sedoheptulose 1,7-bisphosphate. Sedoheptulose 1,7-bisphosphate <=> Glycerone phosphate + D-Erythrose 4-phosphate (R01829, EC 4.1.2.13). Catalysed by fructose-bisphosphate aldolase, class I: Bind_3466.
Step 9: From the product of step 7: D-Erythrose 4-phosphate + D-Fructose 6-phosphate => Sedoheptulose 7-phosphate + D-Glyceraldehyde 3-phosphate. Sedoheptulose 7-phosphate + D-Glyceraldehyde 3-phosphate <=> D-Erythrose 4-phosphate + D-Fructose 6-phosphate (R08575, EC 2.2.1.2). Catalysed by transaldolase: Bind_3234, Bind_3806.
Step 10: From the product of step 8: Sedoheptulose 1,7-bisphosphate => Sedoheptulose 7-phosphate. Sedoheptulose 1,7-bisphosphate + H2O <=> Sedoheptulose 7-phosphate + Orthophosphate (R01845, EC 3.1.3.11, 3.1.3.37). Catalysed by fructose-1,6-bisphosphatase II / sedoheptulose-1,7-bisphosphatase: Bind_1388.
Step 11: Sedoheptulose 7-phosphate + D-Glyceraldehyde 3-phosphate <=> D-Ribose 5-phosphate + D-Xylulose 5-phosphate (R01641, EC 2.2.1.1). Catalysed by transketolase: Bind_0460, Bind_3805.
Step 12: D-Ribose 5-phosphate <=> D-Ribulose 5-phosphate (R01056, EC 5.3.1.6). Catalysed by ribose 5-phosphate isomerase A: Bind_0879.
Step 13: From the product of step 11: D-Xylulose 5-phosphate => D-Ribulose 5-phosphate. D-Ribulose 5-phosphate <=> D-Xylulose 5-phosphate (R01529, EC 5.1.3.1). Catalysed by ribulose-phosphate 3-epimerase: Bind_1024.
Step 14: D-Ribulose 5-phosphate => D-Ribulose 1,5-bisphosphate. Reaction R01523. No gene is listed for this step.

Modules complete in this genome
- CAM (Crassulacean acid metabolism), dark (M00168)
- CAM (Crassulacean acid metabolism), light (M00169)
